D-myo-inositol (1,4,5)-trisphosphate biosynthesis in Pleurocladia lacustris
Subsystem of phaeogem Pleurocladia lacustris, a genome-scale metabolic model of Pleurocladia lacustris. It holds 4 reactions and 37 genes.

reaction | equation | compartment | EC | gene rule | PMID
2.7.8.11-RXN | a CDP-diacylglycerol + myo-inositol -> a 1-phosphatidyl-1D-myo-inositol + CMP + H+ | cytosol | - | P_lacustris_contig861_15107_1 | -
1-phosphatidylinositol 4-kinase | a 1-phosphatidyl-1D-myo-inositol + ATP -> ADP + H+ + a 1-phosphatidyl-1D-myo-inositol 4-phosphate | cytosol | - | (P_lacustris_contig403_10059_1) or (P_lacustris_contig53_11699_1 and P_lacustris_contig43_10403_1) or (P_lacustris_contig993_16223_1) or (P_lacustris_contig1014_226_1 and P_lacustris_contig1014_227_1) or (P_lacustris_contig43_10403_1) or (P_lacustris_contig53_11699_1) or (P_lacustris_contig357_9399_1) or (P_lacustris_contig491_11214_1) or (P_lacustris_contig1014_227_1) or (P_lacustris_contig53_11698_1) or (P_lacustris_contig43_10404_1) or (P_lacustris_contig1_51_1) or (P_lacustris_contig1014_226_1) | -
1-phosphatidylinositol-4-phosphate 5-kinase | a 1-phosphatidyl-1D-myo-inositol 4-phosphate + ATP -> a 1-phosphatidyl-1D-myo-inositol 4,5-bisphosphate + ADP + H+ | cytosol | - | (P_lacustris_contig1265_1921_1) or (P_lacustris_contig1367_2594_1) or (P_lacustris_contig35_9278_1) or (P_lacustris_contig1853_5082_1) or (P_lacustris_contig413_10195_1) or (P_lacustris_contig1091_754_1) or (P_lacustris_contig683_13441_1) or (P_lacustris_contig47_10934_1) or (P_lacustris_contig1192_1450_1) or (P_lacustris_contig1302_2193_1) or (P_lacustris_contig1209_1563_1) or (P_lacustris_contig869_15166_1) or (P_lacustris_contig1635_4082_1) or (P_lacustris_contig396_9914_1) or (P_lacustris_contig260_7820_1) or (P_lacustris_contig28_8197_1) or (P_lacustris_contig532_11755_1 and P_lacustris_contig532_11751_1 and P_lacustris_contig532_11754_1) | -
1-phosphatidyl-1D-myo-inositol-4,5-bisphosphate inositoltrisphosphohydrolase | a 1-phosphatidyl-1D-myo-inositol 4,5-bisphosphate + H2O -> a 1,2-diacyl-sn-glycerol + D-myo-inositol (1,4,5)-trisphosphate + H+ | cytosol | - | (P_lacustris_contig641_12987_1) or (P_lacustris_contig994_16237_1) or (P_lacustris_contig69_13496_1 and P_lacustris_contig67_13293_1) or (P_lacustris_contig641_12986_1) or (P_lacustris_contig2106_6165_1) | -